tRNA modification in Geotalea uraniireducens Rf4

Genome GCF_000016745.1 (Thermodesulfobacteriota); 40 of 67 orthologous groups present.

- DusA, tRNA-dihydrouridine synthase (COG0042; EC 1.3.1.91): GURA_RS01385 (WP_011937216.1, 333 aa), GURA_RS04620 (WP_041245272.1, 326 aa)
- MiaA, tRNA A37 N6-isopentenylltransferase MiaA (COG0324; EC 2.5.1.75): GURA_RS07630 (WP_011938411.1, 301 aa), GURA_RS08980 (WP_011938667.1, 310 aa)
- MiaB, tRNA A37 methylthiotransferase MiaB (COG0621; EC 2.8.4.3): GURA_RS03650 (WP_041245717.1, 444 aa), GURA_RS07585 (WP_041245340.1, 436 aa), GURA_RS15925 (WP_011939954.1, 440 aa)
- TsaB, tRNA A37 threonylcarbamoyladenosine modification protein TsaB (COG1214): GURA_RS18970 (WP_011940529.1, 228 aa)
- TsaC, tRNA A37 threonylcarbamoyladenosine synthetase subunit TsaC/SUA5/YrdC (COG0009; EC 2.7.7.87): GURA_RS09670 (WP_011938803.1, 202 aa)
- TsaD, tRNA A37 threonylcarbamoyltransferase TsaD (COG0533; EC 2.3.1.234): GURA_RS11740 (WP_011939183.1, 343 aa)
- TsaE, tRNA A37 threonylcarbamoyladenosine biosynthesis protein TsaE (COG0802): GURA_RS11780 (WP_041245923.1, 160 aa)
- TcdA, tRNA A37 threonylcarbamoyladenosine dehydratase (COG1179): GURA_RS22440 (WP_011941183.1, 256 aa)
- TrmB, tRNA G46 N7-methylase TrmB (COG0220; EC 2.1.1.33): GURA_RS04840 (WP_011937885.1, 207 aa)
- TrmD, tRNA G37 N-methylase TrmD (COG0336; EC 2.1.1.228): GURA_RS19145 (WP_011940562.1, 247 aa)
- MnmA, tRNA U34 2-thiouridine synthase MnmA/TrmU, contains the PP-loop ATPase domain (COG0482; EC 2.8.1.13): GURA_RS07595 (WP_011938405.1, 375 aa), GURA_RS21720 (WP_011941045.1, 334 aa)
- MnmE, tRNA U34 5-carboxymethylaminomethyl modifying GTPase MnmE/TrmE (COG0486): GURA_RS22510 (WP_011941197.1, 455 aa)
- MnmG, tRNA U34 5-carboxymethylaminomethyl modifying enzyme MnmG/GidA (COG0445): GURA_RS22505 (WP_198134577.1, 623 aa)
- PcnB, tRNA nucleotidyltransferase/poly(A) polymerase (COG0617; EC 2.7.7.72): GURA_RS01500 (WP_011937235.1, 454 aa), GURA_RS11400 (WP_011939125.1, 875 aa), GURA_RS15890 (WP_011939947.1, 450 aa)
- QueA, S-adenosylmethionine:tRNA-ribosyltransferase-isomerase (queuine synthetase) (COG0809; EC 2.4.99.17): GURA_RS08705 (WP_011938616.1, 343 aa)
- QueC, 7-cyano-7-deazaguanine synthase (queuosine biosynthesis) (COG0603; EC 6.3.4.20): GURA_RS20580 (WP_011940827.1, 228 aa)
- QueD, 6-pyruvoyl-tetrahydropterin synthase (COG0720; EC 4.1.2.50): GURA_RS10755 (WP_011939010.1, 122 aa)
- QueE, 7-carboxy-7-deazaguanine synthase NrdG/QueE (COG0602; EC:4.3.99.3): GURA_RS10760 (WP_011939011.1, 250 aa)
- Gcd14, tRNA A58 N-methylase Trm61 (COG2519; EC 2.1.1.220): GURA_RS05175 (WP_011937952.1, 200 aa), GURA_RS17895 (WP_011940323.1, 248 aa)
- SelU, tRNA 2-selenouridine synthase SelU, contains rhodanese domain (COG2603; EC 2.5.1.-): GURA_RS16800 (WP_011940121.1, 353 aa)
- SpoU, tRNA G18 (ribose-2'-O)-methylase SpoU (COG0566; EC 2.1.1.34): GURA_RS14230 (WP_011939644.1, 242 aa)
- TadA, tRNA(Arg) A34 adenosine deaminase TadA (COG0590; EC 3.5.4.33): GURA_RS00275 (WP_268741760.1, 163 aa), GURA_RS01745 (WP_011937282.1, 196 aa), GURA_RS21145 (WP_041245599.1, 145 aa)
- Tan1, tRNA(Ser,Leu) C12 N-acetylase TAN1, contains THUMP domain (COG1818): GURA_RS14960 (WP_011939781.1, 179 aa)
- RluF, tRNA(Tyr)-35 pseudouridylate synthase RluF (COG1187): GURA_RS08165 (WP_198134541.1, 183 aa), GURA_RS12755 (WP_011939370.1, 239 aa)
- Tgt, Queuine/archaeosine tRNA-ribosyltransferase (COG0343; EC 2.4.2.29): GURA_RS08710 (WP_011938617.1, 371 aa), GURA_RS16590 (WP_011940082.1, 368 aa)
- TilS, tRNA(Ile)-lysidine synthase TilS/MesJ or tRNA-C32 2-thiocytidine synthase TtcA (COG0037; EC 6.3.4.19;EC 2.8.1.-): GURA_RS03625 (WP_011937645.1, 252 aa), GURA_RS08585 (WP_011938591.1, 380 aa), GURA_RS13905 (WP_011939585.1, 459 aa)
- Trm4, tRNA-C34 or C48 C5-methylase Trm4/Trm9 (COG0144; EC:2.1.1.229;EC 2.1.1.-): GURA_RS00970 (WP_011937138.1, 448 aa)
- TrmA, tRNA/tmRNA/rRNA uracil-C5-methylase, TrmA/RlmC/RlmD family (COG2265; EC 2.1.1.35;EC 2.1.1.189;EC 2.1.1.190): GURA_RS10870 (WP_011939033.1, 439 aa), GURA_RS14255 (WP_011939649.1, 470 aa)
- TrmFO, Folate-dependent tRNA-U54 methylase TrmFO/GidA (COG1206; EC 2.1.1.74): GURA_RS18785 (WP_041246147.1, 434 aa)
- TrmJ, tRNA-C32,U32 (ribose-2'-O)-methylase TrmJ or a related methyltransferase (COG0565; EC 2.1.1.200): GURA_RS10290 (WP_011938923.1, 245 aa)
- CmoM, tRNA-U34 5-carboxymethoxyuridine methylase CmoM (COG2227; EC:2.1.1.-): GURA_RS00085 (WP_011936964.1, 702 aa), GURA_RS06940 (WP_011938283.1, 189 aa), GURA_RS10035 (WP_011938874.1, 269 aa), GURA_RS13195 (WP_011939447.1, 219 aa), GURA_RS15565 (WP_011939896.1, 318 aa), GURA_RS16245 (WP_011940017.1, 243 aa), GURA_RS17350 (WP_011940221.1, 226 aa), GURA_RS17355 (WP_011940222.1, 204 aa), GURA_RS19250 (WP_041245561.1, 290 aa), GURA_RS19395 (WP_011940609.1, 354 aa), GURA_RS21735 (WP_011941048.1, 251 aa), GURA_RS22980 (WP_011939891.1, 332 aa)
- TapT, tRNA-U47 aminocarboxypropyltransferase TapT (COG1187; EC:2.5.1.25): GURA_RS08165 (WP_198134541.1, 183 aa), GURA_RS12755 (WP_011939370.1, 239 aa)
- TrmL, tRNA(Leu) C34 or U34 (ribose-2'-O)-methylase TrmL, contains SPOUT domain (COG0219; EC 2.1.1.207): GURA_RS16755 (WP_011940113.1, 160 aa)
- TrmN6, tRNA1(Val) A37 N6-methylase TrmN6 (COG4123; EC 2.1.1.223): GURA_RS19215 (WP_011940574.1, 256 aa)
- TrmR, tRNA 5-hydroxyU34 O-methylase TrmR/YrrM (COG4122; EC 2.1.1.-): GURA_RS20735 (WP_041245594.1, 208 aa)
- Trm14, tRNA-G6 N2-methylase Trm14 (COG0116; EC 2.1.1.256): GURA_RS20315 (WP_011940775.1, 375 aa)
- TruA, tRNA-U38,U39,U40 pseudouridine synthase TruA (COG0101; EC 5.4.99.12): GURA_RS05305 (WP_011937978.1, 244 aa)
- TruB, tRNA-U55 pseudouridine synthase TruB (COG0130; EC 5.4.99.25): GURA_RS09640 (WP_011938797.1, 310 aa)
- TruD, tRNA(Glu) U13 pseudouridine synthase TruD (COG0585; EC 5.4.99.27): GURA_RS04920 (WP_011937901.1, 399 aa)
- Tyw1, Wyosine [tRNA(Phe)-imidazoG37] synthetase (COG0731; EC 4.1.3.44): GURA_RS17655 (WP_011940279.1, 313 aa)
Not found in this genome: MiaE (COG4445), Bud32 (COG3642), Pcc1 (COG2892), Trm11 (COG1041), MnmC (COG4121), QueFC (COG0780), QueG (COG1600), CCA1 (COG1746), Cgi121 (COG1617), Pus10 (COG1258), SEN2 (COG1676), Thg1 (COG4021), TiaS (COG1571), TmcA (COG1444), TmcAL (COG1323), Trl1 (COG5324), Trm5 (COG2520), Trm7 (COG0293), Dcm (COG0270), CmoB (COG0500), TrmK (COG2384), TrmO (COG1720), TrmY (COG1901), Trm1 (COG1867), Trm10 (COG2419), Tyw3 (COG1590),  (COG2117)
